TF network involved in salinity response

Organism: Ananas comosus
Source: Plant Reactome R-ACO-9766881

Inferred computationally, by protein orthology, from the curated rice pathway; names of forms and residue numbers follow that pathway's proteins.

Part of: Response to salinity

Steps (the source gives no order):

1. Expression of OsSAPK1
Outputs: SAPK1 (Aco004065.1.path1)
Takes place in: nucleoplasm

2. Expression of MPK5
Outputs: MPK5 (LOC109724020)
Takes place in: nucleoplasm

3. Expression of MPK15
Outputs: MPK15 (LOC109718170)
Takes place in: nucleoplasm
Activators (+): LOC109720018

4. Expression of OsOFP14
Outputs: Aco018278.1.path1
Takes place in: nucleoplasm

Genes (5): Aco004065.1.path1, Aco018278.1.path1, LOC109718170, LOC109720018, LOC109724020